Organism: Spirodela polyrhiza
Source: MapMan bin assignment (PLAZA 5.0)

Genes assigned to this bin (1):
- Spipo6G0054400

MapMan bin: Protein translocation > nucleus > nucleocytoplasmic transport > nuclear pore complex (NPC) > outer ring > scaffold nucleoporin (ALADIN)
Identifier: 23.5.1.1.1.8
Parent bin: Protein translocation > nucleus > nucleocytoplasmic transport > nuclear pore complex (NPC) > outer ring
